Peptidoglycan biosynthesis in Lacibacter luteus

Class: Cell wall biogenesis. Proteins placed by automatic annotation (unreviewed entries).

Member: D-alanine--D-alanine ligase (EC 6.3.2.4). Genes: ddl (ESA94_04505, A0A4Q1CMI3)
  2 D-alanine + ATP = D-alanyl-D-alanine + ADP + phosphate + H(+) [RHEA:11224]
Member: UDP-N-acetylmuramate dehydrogenase (EC 1.3.1.98). Genes: murB (ESA94_06655, A0A4V1M855)
  UDP-N-acetyl-alpha-D-muramate + NADP(+) = UDP-N-acetyl-3-O-(1-carboxyvinyl)-alpha-D-glucosamine + NADPH + H(+) [RHEA:12248]
Member: glutamate racemase (EC 5.1.1.3). Genes: murI (ESA94_08100, A0A4Q1CII7)
  L-glutamate = D-glutamate [RHEA:12813]
Member: UDP-N-acetylmuramoyl-L-alanine--D-glutamate ligase (EC 6.3.2.9). Genes: murD (ESA94_17595, A0A4V1M764)
  UDP-N-acetyl-alpha-D-muramoyl-L-alanine + D-glutamate + ATP = UDP-N-acetyl-alpha-D-muramoyl-L-alanyl-D-glutamate + ADP + phosphate + H(+) [RHEA:16429]
Member: UDP-N-acetylglucosamine 1-carboxyvinyltransferase (EC 2.5.1.7). Genes: murA (ESA94_08550, A0A4Q1CJG7)
  phosphoenolpyruvate + UDP-N-acetyl-alpha-D-glucosamine = UDP-N-acetyl-3-O-(1-carboxyvinyl)-alpha-D-glucosamine + phosphate [RHEA:18681]
Member: UDP-N-acetylmuramate--L-alanine ligase (EC 6.3.2.8). Genes: murC (ESA94_17580, A0A4Q1CEX7)
  UDP-N-acetyl-alpha-D-muramate + L-alanine + ATP = UDP-N-acetyl-alpha-D-muramoyl-L-alanine + ADP + phosphate + H(+) [RHEA:23372]
Member: UDP-N-acetylmuramoyl-L-alanyl-D-glutamate--2,6-diaminopimelate ligase (EC 6.3.2.13). Genes: murE (ESA94_17605, A0A4Q1CFK9)
  UDP-N-acetyl-alpha-D-muramoyl-L-alanyl-D-glutamate + meso-2,6-diaminopimelate + ATP = UDP-N-acetyl-alpha-D-muramoyl-L-alanyl-gamma-D-glutamyl-meso-2,6-diaminopimelate + ADP + phosphate + H(+) [RHEA:23676]
Member: peptidoglycan glycosyltransferase (EC 2.4.99.28). Genes: mtgA (ESA94_08705, A0A4Q1CIX4)
  [GlcNAc-(1->4)-Mur2Ac(oyl-L-Ala-gamma-D-Glu-L-Lys-D-Ala-D-Ala)](n)-di-trans,octa-cis-undecaprenyl diphosphate + beta-D-GlcNAc-(1->4)-Mur2Ac(oyl-L-Ala-gamma-D-Glu-L-Lys-D-Ala-D-Ala)-di-trans,octa-cis-undecaprenyl diphosphate = [GlcNAc-(1->4)-Mur2Ac(oyl-L-Ala-gamma-D-Glu-L-Lys-D-Ala-D-Ala)](n+1)-di-trans,octa-cis-undecaprenyl diphosphate + di-trans,octa-cis-undecaprenyl diphosphate + H(+) [RHEA:23708]
Member: UDP-N-acetylmuramoyl-tripeptide--D-alanyl-D-alanine ligase (EC 6.3.2.10). Genes: murF (ESA94_14255, A0A4Q1CGL1)
  D-alanyl-D-alanine + UDP-N-acetyl-alpha-D-muramoyl-L-alanyl-gamma-D-glutamyl-meso-2,6-diaminopimelate + ATP = UDP-N-acetyl-alpha-D-muramoyl-L-alanyl-gamma-D-glutamyl-meso-2,6-diaminopimeloyl-D-alanyl-D-alanine + ADP + phosphate + H(+) [RHEA:28374]
Member: phospho-N-acetylmuramoyl-pentapeptide-transferase (EC 2.7.8.13). Genes: mraY (ESA94_17600, A0A4Q1CF46)
  UDP-N-acetyl-alpha-D-muramoyl-L-alanyl-gamma-D-glutamyl-meso-2,6-diaminopimeloyl-D-alanyl-D-alanine + di-trans,octa-cis-undecaprenyl phosphate = di-trans,octa-cis-undecaprenyl diphospho-N-acetyl-alpha-D-muramoyl-L-alanyl-D-glutamyl-meso-2,6-diaminopimeloyl-D-alanyl-D-alanine + UMP [RHEA:28386]
Member: undecaprenyldiphospho-muramoylpentapeptide beta-N-acetylglucosaminyltransferase (EC 2.4.1.227). Genes: murG (ESA94_17585, A0A4Q1CF88)
  di-trans,octa-cis-undecaprenyl diphospho-N-acetyl-alpha-D-muramoyl-L-alanyl-D-glutamyl-meso-2,6-diaminopimeloyl-D-alanyl-D-alanine + UDP-N-acetyl-alpha-D-glucosamine = di-trans,octa-cis-undecaprenyl diphospho-[N-acetyl-alpha-D-glucosaminyl-(1->4)]-N-acetyl-alpha-D-muramoyl-L-alanyl-D-glutamyl-meso-2,6-diaminopimeloyl-D-alanyl-D-alanine + UDP + H(+) [RHEA:31227]
Other members. Genes: ESA94_17205 (A0A4Q1CEQ9), ESA94_17060 (A0A4Q1CEV9), ESA94_15870 (A0A4Q1CGH2), ESA94_03440 (A0A4Q1CM12), ESA94_07465 (A0A4Q1CNV7), ESA94_12090 (A0A4V1M7G5)
